Organism: Brassica rapa FPsc
Source: Brapa_fpscCyc enzyme list, placed on PMN pathways by enzyme name (computationally predicted pathway/genome database)

Reaction steps:
1. a CDP-diacylglycerol + L-serine => CMP + a phosphatidylserine + H+ (EC 2.7.8.8)
   enzyme: phosphatidylserine synthase, encoded by Brara.K01731, Brara.I04946
2. a phosphatidylserine + H+ => a phosphatidylethanolamine + CO2 (EC 4.1.1.65)
   enzyme: phosphatidylserine decarboxylase, encoded by Brara.A01592, Brara.J01144, Brara.A01866

Genes (5): Brara.K01731, Brara.I04946, Brara.A01592, Brara.J01144, Brara.A01866

The pathway described above is: phosphatidylserine and phosphatidylethanolamine biosynthesis I

Identifier: PWY-5669
Pathway class: Phosphatidylethanolamine Biosynthesis; Phosphatidylserine Biosynthesis
Linked pathways: glycerone phosphate -> glycolysis I (from glucose 6-phosphate); a CDP-diacylglycerol -> CDP-diacylglycerol biosynthesis I
Evidence in the reference record: experimental

Summary (from the reference record of this pathway):
Phospholipids are the major structural components of biological membranes in plants, animals, and yeasts. In plants, phospholipids predominate extra-chloroplast membranes including the plasma membrane, mitochondria membrane, endoplasmic reticulum, and microsomal membrane, with phosphatidylcholine and phosphatidylethanolamine being the major constituents. Phospholipids are mostly synthesized in the endoplasmic reticulum membrane. Once synthesized, they are transported to other phospholipid containing membranes. There are at least three different pathways contribute to phosphatidylethanolamine biosynthesis, the decarboxylation pathway (depicted here), the phosphoethanolamine transfer pathway (phosphatidylethanolamine biosynthesis II), and the base (head group) exchange reaction (an L-1-phosphatidylethanolamine + L-serine → a 3-O-sn-phosphatidyl-L-serine + ethanolamine). The phosphoethanolamine transfer pathway (phosphatidylethanolamine biosynthesis II) is believed to be the major pathway in phosphatidylserine biosynthesis.
